Valine, leucine and isoleucine degradation in Actinopolyspora righensis DSM 45501
Subsystem of EMBL GEMs Actinopolyspora righensis DSM 45501, a genome-scale metabolic model of Actinopolyspora righensis DSM 45501. It holds 3 reactions and 2 genes.
The model file names no subsystems; reactions are grouped by the subsystem or pathway that their identifiers have in BiGG, VMH, KEGG or MetaCyc, so a group may be only a fragment of its pathway.

1. 2 Methylprop 2 enoyl CoA  2 Methylbut 2 enoyl CoA, EC 4.2.1.17
   H2O + Trans-2-Methylbut-2-enoyl-CoA <=> (S)-3-Hydroxy-2-methylbutyryl-CoA  (cytosol)
   Genes: WP_092975795.1

2. 3 hydroxyacyl CoA dehydrogenase  2 Methylacetoacetyl CoA, EC 1.1.1.35
   NAD+ + (S)-3-Hydroxy-2-methylbutyryl-CoA <=> H+ + NADH + 2-Methyl-3-acetoacetyl-CoA  (cytosol)

3. 2-Methylacetyl-CoA thiolase, EC 2.3.1.9
   CoA + 2-Methyl-3-acetoacetyl-CoA => Acetyl-CoA + Propanoyl-CoA  (cytosol)
   Genes: WP_092979633.1

Genes: WP_092975795.1, WP_092979633.1